# RNA processing > pre-mRNA splicing > U2-type-intron-specific major spliceosome > U5 small nuclear ribonucleoprotein particle (snRNP) > protein factor (U5-15kDa/YLS8)

Organism: Eucalyptus grandis
Source: MapMan bin assignment (PLAZA 5.0)

Genes assigned to this bin (1):
- LOC104454012 (thioredoxin-like protein YLS8)

Identifier: 16.2.1.4.1
Parent bin: RNA processing > pre-mRNA splicing > U2-type-intron-specific major spliceosome > U5 small nuclear ribonucleoprotein particle (snRNP)
